Inositol phosphate metabolism - Myxococcus fulvus
KEGG pathway mfb00562
Organism: Myxococcus fulvus (Prokaryotes > Bacteria > Myxococcota > Myxococcus)
The steps and any description are KEGG's general ones. This genome's genes are matched to them by orthology.
Class: Metabolism > Carbohydrate metabolism

Reactions:
- 1D-myo-Inositol 3-phosphate => myo-Inositol. 1D-myo-Inositol 3-phosphate + H2O <=> myo-Inositol + Orthophosphate (R01187, EC 3.1.3.25). Catalysed by myo-inositol-1(or 4)-monophosphatase: MFUL124B02_11900.
- 1-Phosphatidyl-D-myo-inositol => Inositol 1-phosphate. 1-Phosphatidyl-D-myo-inositol + H2O <=> Inositol 1-phosphate + 1,2-Diacyl-sn-glycerol (R03332, EC 4.6.1.13). Catalysed by 1-phosphatidylinositol phosphodiesterase: MFUL124B02_20205.
- Inositol 1-phosphate => myo-Inositol. Inositol 1-phosphate + H2O <=> myo-Inositol + Orthophosphate (R01185, EC 3.1.3.25). Catalysed by myo-inositol-1(or 4)-monophosphatase: MFUL124B02_11900.
- 3-Oxopropanoate => Acetyl-CoA. 3-Oxopropanoate + CoA + NAD+ <=> Acetyl-CoA + CO2 + NADH + H+ (R00705, EC 1.2.1.18, 1.2.1.27). Catalysed by malonate-semialdehyde dehydrogenase (acetylating) / methylmalonate-semialdehyde dehydrogenase: MFUL124B02_00645.
- 3-Oxopropanoate => Acetyl-CoA. 3-Oxopropanoate + CoA + NADP+ <=> Acetyl-CoA + CO2 + NADPH + H+ (R00706, EC 1.2.1.18). Catalysed by malonate-semialdehyde dehydrogenase (acetylating) / methylmalonate-semialdehyde dehydrogenase: MFUL124B02_00645.
- Glycerone phosphate => D-Glyceraldehyde 3-phosphate. D-Glyceraldehyde 3-phosphate <=> Glycerone phosphate (R01015, EC 5.3.1.1). Catalysed by triosephosphate isomerase (TIM): tpiA (MFUL124B02_17620).
- myo-Inositol => 1D-myo-Inositol 3-phosphate. ATP + myo-Inositol <=> ADP + 1D-myo-Inositol 3-phosphate (R07279, EC 2.7.1.64). Catalysed by 1D-myo-inositol 3-kinase: MFUL124B02_04225.
- myo-Inositol 4-phosphate => myo-Inositol. myo-Inositol 4-phosphate + H2O <=> myo-Inositol + Orthophosphate (R01186, EC 3.1.3.25). Catalysed by myo-inositol-1(or 4)-monophosphatase: MFUL124B02_11900.
- Phytic acid => D-myo-Inositol 1,2,4,5,6-pentakisphosphate. Phytic acid + H2O <=> D-myo-Inositol 1,2,4,5,6-pentakisphosphate + Orthophosphate (R03371, EC 3.1.3.8). Catalysed by 3-phytase: MFUL124B02_31570.
- D-Glucose 6-phosphate <=> 1D-myo-Inositol 3-phosphate (R07324, EC 5.5.1.4). Catalysed by myo-inositol-1-phosphate synthase: MFUL124B02_02705, MFUL124B02_11550.
